Gluconeogenesis in Amycolatopsis tolypomycina

Class: Carbohydrate biosynthesis. Proteins placed by automatic annotation (unreviewed entries).

Member: phosphoenolpyruvate carboxykinase (GTP) (EC 4.1.1.32). Genes: pckG (SAMN04489727_1352, A0A1H4J008)
  oxaloacetate + GTP = phosphoenolpyruvate + GDP + CO2 [RHEA:10388]
Member: fructose-bisphosphatase (EC 3.1.3.11). Genes: SAMN04489727_8494 (A0A1H5BY95)
  beta-D-fructose 1,6-bisphosphate + H2O = beta-D-fructose 6-phosphate + phosphate [RHEA:11064]
Member: pyruvate, water dikinase (EC 2.7.9.2). Genes: SAMN04489727_4562 (A0A1H4U9V7)
  pyruvate + ATP + H2O = phosphoenolpyruvate + AMP + phosphate + 2 H(+) [RHEA:11364]
Member: triose-phosphate isomerase (EC 5.3.1.1). Genes: tpiA (SAMN04489727_3554, A0A1H4S285)
  D-glyceraldehyde 3-phosphate = dihydroxyacetone phosphate [RHEA:18585]
